# Selenocompound metabolism - Brucella pseudogrignonensis
KEGG pathway ops00450
Organism: Brucella pseudogrignonensis (Prokaryotes > Bacteria > Alphaproteobacteria > Brucella)
Projected from a reference pathway through KEGG orthologs, so not all of it need apply to this organism.
Class: Metabolism > Metabolism of other amino acids

Reactions
  L-Selenocysteine => L-Alanine + Hydrogen selenide. L-Selenocysteine + Reduced acceptor <=> Hydrogen selenide + L-Alanine + Acceptor (R03599, EC 4.4.1.16). Catalysed by cysteine desulfurase / selenocysteine lyase: A8A54_04200.
  Selenate => Adenylyl selenate. ATP + Selenate <=> Diphosphate + Adenylyl selenate (R04929, EC 2.7.7.4). Catalysed by bifunctional enzyme CysN/CysC: A8A54_00705; sulfate adenylyltransferase subunit 2: A8A54_00700.
  Se-Methyl-L-selenocysteine => Methaneselenol. Se-Methyl-L-selenocysteine + H2O <=> Pyruvate + Ammonia + Methaneselenol (R09366, EC 4.4.1.1). Catalysed by cystathionine gamma-lyase: A8A54_20065.
  L-Selenocystathionine => Selenohomocysteine. L-Selenocystathionine + H2O <=> Selenohomocysteine + Ammonia + Pyruvate (R04941, EC 4.4.1.13). Catalysed by cysteine-S-conjugate beta-lyase: A8A54_03180.
  Selenohomocysteine => L-Selenomethionine. Selenohomocysteine + 5-Methyltetrahydropteroyltri-L-glutamate <=> L-Selenomethionine + Tetrahydropteroyltri-L-glutamate (R09365, EC 2.1.1.13, 2.1.1.14). Catalysed by 5-methyltetrahydrofolate--homocysteine methyltransferase: A8A54_00685; 5-methyltetrahydropteroyltriglutamate--homocysteine methyltransferase: A8A54_15300.
  L-Selenomethionine => Methaneselenol. L-Selenomethionine + H2O <=> Methaneselenol + Ammonia + 2-Oxobutanoate (R04770, EC 4.4.1.1, 4.4.1.11). Catalysed by cystathionine gamma-lyase: A8A54_20065; methionine-gamma-lyase: A8A54_16700.
  L-Selenomethionine => Selenomethionyl-tRNA(Met). ATP + L-Selenomethionine + tRNA(Met) <=> AMP + Diphosphate + Selenomethionyl-tRNA(Met) (R04773, EC 6.1.1.10). Catalysed by methionyl-tRNA synthetase: A8A54_04595.
  Selenite => Hydrogen selenide. Hydrogen selenide + 3 NADP+ + 3 H2O <=> Selenite + 3 NADPH + 5 H+ (R03596, EC 1.8.1.9). Catalysed by thioredoxin reductase (NADPH): A8A54_04745, A8A54_07055.
  Methylselenic acid => Methaneselenol. 2 NADPH + 2 H+ + Methylselenic acid <=> 2 NADP+ + 2 H2O + Methaneselenol (R09372, EC 1.8.1.9). Catalysed by thioredoxin reductase (NADPH): A8A54_04745, A8A54_07055.
